Polypeptide chain elongation in Lentzea fradiae

Class: Protein biosynthesis. Proteins placed by automatic annotation (unreviewed entries).

Other members. Genes: efp (SAMN05216553_105455, A0A1G7RNU2)
